Organism: Capsicum annuum
Source: MapMan bin assignment (PLAZA 5.0)

Component ALA (18):
CAN.G10.13, CAN.G112.27, CAN.G12.11, CAN.G134.57, CAN.G184.61, CAN.G197.12, CAN.G206.24, CAN.G27.59, CAN.G273.21, CAN.G579.6, CAN.G61.26, CAN.G61.27, CAN.G659.9, CAN.G675.13, CAN.G825.28, CAN.G838.4, CAN.G862.11, CAN.G939.1

Regulatory component ALIS (3):
CAN.G1602.2, CAN.G269.8, CAN.G90.8

MapMan bin: Solute transport > primary active transport > P-type ATPase superfamily > P4 family > phospholipid flippase complex
Identifier: 24.1.2.4.1
Parent bin: Solute transport > primary active transport > P-type ATPase superfamily > P4 family
Child terms with annotated genes: Solute transport > primary active transport > P-type ATPase superfamily > P4 family > phospholipid flippase complex > P4-type ATPase component ALA (18); Solute transport > primary active transport > P-type ATPase superfamily > P4 family > phospholipid flippase complex > regulatory component ALIS (3)
